A KEGG organism pathway
Organism: Fomitiporia mediterranea (Eukaryotes > Fungi > Basidiomycetes > Agaricomycetes)
Derived from the reference map by orthology, which does not show that the pathway is active here.

Reaction sequence 1:
Step 1: Phosphoenolpyruvate + D-Erythrose 4-phosphate => 2-Dehydro-3-deoxy-D-arabino-heptonate 7-phosphate. Phosphoenolpyruvate + D-Erythrose 4-phosphate + H2O <=> 2-Dehydro-3-deoxy-D-arabino-heptonate 7-phosphate + Orthophosphate (R01826, EC 2.5.1.54). Catalysed by 3-deoxy-7-phosphoheptulonate synthase: FOMMEDRAFT_114613, FOMMEDRAFT_18620, FOMMEDRAFT_97576.
Step 2: 2-Dehydro-3-deoxy-D-arabino-heptonate 7-phosphate => 3-Dehydroquinate. 2-Dehydro-3-deoxy-D-arabino-heptonate 7-phosphate <=> 3-Dehydroquinate + Orthophosphate (R03083, EC 4.2.3.4). Catalysed by pentafunctional AROM polypeptide: FOMMEDRAFT_130954.
Step 3: 3-Dehydroquinate <=> 3-Dehydroshikimate. 3-Dehydroquinate <=> 3-Dehydroshikimate + H2O (R03084, EC 4.2.1.10). Catalysed by pentafunctional AROM polypeptide: FOMMEDRAFT_130954.
Step 4: 3-Dehydroshikimate <=> Shikimate. Shikimate + NADP+ <=> 3-Dehydroshikimate + NADPH + H+ (R02413, EC 1.1.1.25). Catalysed by pentafunctional AROM polypeptide: FOMMEDRAFT_130954.
Step 5: Shikimate => Shikimate 3-phosphate. ATP + Shikimate <=> ADP + Shikimate 3-phosphate (R02412, EC 2.7.1.71). Catalysed by pentafunctional AROM polypeptide: FOMMEDRAFT_130954.
Step 6: Shikimate 3-phosphate <=> 5-O-(1-Carboxyvinyl)-3-phosphoshikimate. Phosphoenolpyruvate + Shikimate 3-phosphate <=> Orthophosphate + 5-O-(1-Carboxyvinyl)-3-phosphoshikimate (R03460, EC 2.5.1.19). Catalysed by pentafunctional AROM polypeptide: FOMMEDRAFT_130954.
Step 7: 5-O-(1-Carboxyvinyl)-3-phosphoshikimate => Chorismate. 5-O-(1-Carboxyvinyl)-3-phosphoshikimate <=> Chorismate + Orthophosphate (R01714, EC 4.2.3.5). Catalysed by chorismate synthase: FOMMEDRAFT_122240.

Reaction sequence 2:
Step 1: Chorismate => Anthranilate. Chorismate + Ammonia <=> Anthranilate + Pyruvate + H2O (R00985, EC 4.1.3.27). Catalysed by anthranilate synthase / indole-3-glycerol phosphate synthase: FOMMEDRAFT_112473; anthranilate synthase component I: FOMMEDRAFT_132393; anthranilate synthase / indole-3-glycerol phosphate synthase / phosphoribosylanthranilate isomerase: FOMMEDRAFT_16521. Alternatively: Chorismate + L-Glutamine <=> Anthranilate + Pyruvate + L-Glutamate (R00986, EC 4.1.3.27). Catalysed by anthranilate synthase / indole-3-glycerol phosphate synthase: FOMMEDRAFT_112473; anthranilate synthase component I: FOMMEDRAFT_132393; anthranilate synthase / indole-3-glycerol phosphate synthase / phosphoribosylanthranilate isomerase: FOMMEDRAFT_16521.
Step 2: Anthranilate <=> N-(5-Phospho-D-ribosyl)anthranilate. N-(5-Phospho-D-ribosyl)anthranilate + Diphosphate <=> Anthranilate + 5-Phospho-alpha-D-ribose 1-diphosphate (R01073, EC 2.4.2.18). Catalysed by anthranilate phosphoribosyltransferase: FOMMEDRAFT_171024.
Step 3: N-(5-Phospho-D-ribosyl)anthranilate <=> 1-(2-Carboxyphenylamino)-1-deoxy-D-ribulose 5-phosphate (R03509, EC 5.3.1.24). Catalysed by anthranilate synthase / indole-3-glycerol phosphate synthase / phosphoribosylanthranilate isomerase: FOMMEDRAFT_16521.
Step 4: 1-(2-Carboxyphenylamino)-1-deoxy-D-ribulose 5-phosphate <=> Indoleglycerol phosphate. 1-(2-Carboxyphenylamino)-1-deoxy-D-ribulose 5-phosphate <=> Indoleglycerol phosphate + CO2 + H2O (R03508, EC 4.1.1.48). Catalysed by anthranilate synthase / indole-3-glycerol phosphate synthase: FOMMEDRAFT_112473; anthranilate synthase / indole-3-glycerol phosphate synthase / phosphoribosylanthranilate isomerase: FOMMEDRAFT_16521.
Step 5: Indoleglycerol phosphate <=> L-Tryptophan. L-Serine + Indoleglycerol phosphate <=> L-Tryptophan + D-Glyceraldehyde 3-phosphate + H2O (R02722, EC 4.2.1.20). Catalysed by tryptophan synthase: FOMMEDRAFT_103848.

Reaction sequence 3:
Step 1: Chorismate <=> Prephenate (R01715, EC 5.4.99.5). Catalysed by chorismate mutase: FOMMEDRAFT_114247.
Step 2: Prephenate <=> 3-(4-Hydroxyphenyl)pyruvate. Prephenate + NADP+ <=> 3-(4-Hydroxyphenyl)pyruvate + CO2 + NADPH + H+ (R01730, EC 1.3.1.13). Catalysed by prephenate dehydrogenase (NADP+): FOMMEDRAFT_149722.
Step 3: 3-(4-Hydroxyphenyl)pyruvate <=> L-Tyrosine. L-Tyrosine + 2-Oxoglutarate <=> 3-(4-Hydroxyphenyl)pyruvate + L-Glutamate (R00734, EC 2.6.1.1, 2.6.1.5, 2.6.1.57, 2.6.1.9). Catalysed by histidinol-phosphate aminotransferase: FOMMEDRAFT_118697; aromatic amino acid aminotransferase I / 2-aminoadipate transaminase: FOMMEDRAFT_169725, FOMMEDRAFT_61360; aspartate aminotransferase, cytoplasmic: FOMMEDRAFT_132275; aspartate aminotransferase, mitochondrial: FOMMEDRAFT_105655.

Further reactions:
Phenylpyruvate <=> L-Phenylalanine. L-Phenylalanine + 2-Oxoglutarate <=> Phenylpyruvate + L-Glutamate (R00694, EC 2.6.1.1, 2.6.1.5, 2.6.1.57, 2.6.1.9). Catalysed by histidinol-phosphate aminotransferase: FOMMEDRAFT_118697; aromatic amino acid aminotransferase I / 2-aminoadipate transaminase: FOMMEDRAFT_169725, FOMMEDRAFT_61360; aspartate aminotransferase, cytoplasmic: FOMMEDRAFT_132275; aspartate aminotransferase, mitochondrial: FOMMEDRAFT_105655.

Name of this pathway: Phenylalanine, tyrosine and tryptophan biosynthesis - Fomitiporia mediterranea
KEGG pathway fme00400
Class: Metabolism > Amino acid metabolism

Modules complete in this genome:
Shikimate pathway, phosphoenolpyruvate + erythrose-4P => chorismate (M00022)
Tryptophan biosynthesis, chorismate => tryptophan (M00023)
Tyrosine biosynthesis, chorismate => HPP => tyrosine (M00025)
